L-valine biosynthesis in Fusarium langsethiae

Class: Amino-acid biosynthesis. Proteins placed by automatic annotation (unreviewed entries).

Sub-pathway: L-valine from pyruvate
Step 1 of 4: acetolactate synthase (EC 2.2.1.6). Genes: FLAG1_07445 (A0A0M9ETW1)
  2 pyruvate + H(+) = (2S)-2-acetolactate + CO2 [RHEA:25249]
Step 2 of 4: ketol-acid reductoisomerase (NADP(+)) (EC 1.1.1.86); ketol-acid reductoisomerase [NAD(P)(+)] (EC 1.1.1.383). Genes: FLAG1_02996 (A0A0N0DGI4)
  (2R)-2,3-dihydroxy-3-methylbutanoate + NADP(+) = (2S)-2-acetolactate + NADPH + H(+) [RHEA:22068]
  (2R,3R)-2,3-dihydroxy-3-methylpentanoate + NADP(+) = (S)-2-ethyl-2-hydroxy-3-oxobutanoate + NADPH + H(+) [RHEA:13493]
Step 3 of 4: dihydroxy-acid dehydratase (EC 4.2.1.9). Genes: FLAG1_01937 (A0A0M9F368)
  (2R)-2,3-dihydroxy-3-methylbutanoate = 3-methyl-2-oxobutanoate + H2O [RHEA:24809]
  (2R,3R)-2,3-dihydroxy-3-methylpentanoate = (S)-3-methyl-2-oxopentanoate + H2O [RHEA:27694]
Step 3 of 4: dihydroxy-acid dehydratase (EC 4.2.1.9). Genes: FLAG1_05669 (A0A0M9EWY0)
  (2R,3R)-2,3-dihydroxy-3-methylpentanoate = (S)-3-methyl-2-oxopentanoate + H2O [RHEA:27694]
  (2R)-2,3-dihydroxy-3-methylbutanoate = 3-methyl-2-oxobutanoate + H2O [RHEA:24809]

Not placed at a step:
Other members. Genes: FLAG1_00301 (A0A0N0DIB6)
